NAD(+) biosynthesis in Candidatus Sedimenticola endophacoides

Class: Cofactor biosynthesis. Proteins placed by automatic annotation (unreviewed entries).

Other members. Genes: B0D84_05185 (A0A657PN01)
